Lysine biosynthesis in Luteithermobacter gelatinilyticus MEBiC09520

Genome GCF_005849285.1 (Alphaproteobacteria); 11 of 12 orthologous groups present.

- MetL1, Aspartate kinase (COG0527; EC 2.7.2.4): FE788_RS00820 (WP_138378864.1, 405 aa), FE788_RS04015 (WP_138379430.1, 477 aa)
  L-aspartate + ATP = 4-phospho-L-aspartate + ADP
- Asd, Aspartate-semialdehyde dehydrogenase (COG0136; EC 1.2.1.11): FE788_RS12730 (WP_138380997.1, 339 aa)
  L-aspartate 4-semialdehyde + phosphate + NADP(+) = 4-phospho-L-aspartate + NADPH + H(+)
- DapA, 4-hydroxy-tetrahydrodipicolinate synthase (COG0329; EC 4.3.3.7): FE788_RS04060 (WP_138379439.1, 303 aa), FE788_RS06180 (WP_138379818.1, 293 aa), FE788_RS09260 (WP_138380370.1, 302 aa)
  L-aspartate 4-semialdehyde + pyruvate = (2S,4S)-4-hydroxy-2,3,4,5-tetrahydrodipicolinate + H2O + H(+)
- DapB, 4-hydroxy-tetrahydrodipicolinate reductase (COG0289; EC 1.17.1.8): FE788_RS11905 (WP_210413961.1, 271 aa)
  (1) (S)-2,3,4,5-tetrahydrodipicolinate + NAD(+) + H2O = (2S,4S)-4-hydroxy-2,3,4,5-tetrahydrodipicolinate + NADH + H(+). (2) (S)-2,3,4,5-tetrahydrodipicolinate + NADP(+) + H2O = (2S,4S)-4-hydroxy-2,3,4,5-tetrahydrodipicolinate + NADPH + H(+)
- DapD, Tetrahydrodipicolinate N-succinyltransferase (COG2171; EC 2.3.1.117): FE788_RS10940 (WP_138380673.1, 285 aa)
  (S)-2,3,4,5-tetrahydrodipicolinate + succinyl-CoA + H2O = (S)-2-succinylamino-6-oxoheptanedioate + CoA
- AbgB, N-acetyldiaminopimelate deacetylase (COG1473; EC 3.5.1.47): FE788_RS05010 (WP_138379611.1, 444 aa)
  N-acetyl-(2S,6S)-2,6-diaminopimelate + H2O = (2S,6S)-2,6-diaminopimelate + acetate
- DapF, Diaminopimelate epimerase (COG0253; EC 5.1.1.7): FE788_RS12785 (WP_210413983.1, 294 aa)
  (2S,6S)-2,6-diaminopimelate = meso-2,6-diaminopimelate
- LysA, Diaminopimelate decarboxylase (COG0019; EC 4.1.1.20): FE788_RS02135 (WP_138379084.1, 412 aa), FE788_RS08535 (WP_138380238.1, 410 aa), FE788_RS12410 (WP_138380939.1, 423 aa)
  meso-2,6-diaminopimelate + H(+) = L-lysine + CO2
- ARO8, 2-aminoadipate aminotransferase (COG1167; EC 2.6.1.39): FE788_RS09065 (WP_138380336.1, 659 aa)
  L-2-aminoadipate + 2-oxoglutarate = 2-oxoadipate + L-glutamate
- LysX, LysW-2-aminoadipate ligase (COG0189; EC 6.3.2.43): FE788_RS03420 (WP_138379324.1, 481 aa), FE788_RS09305 (WP_138380378.1, 301 aa), FE788_RS09845 (WP_138380477.1, 314 aa)
  [amino-group carrier protein]-C-terminal-L-glutamate + L-2-aminoadipate + ATP = [amino-group carrier protein]-C-terminal-N-(1,4-dicarboxybutan-1-yl)-L-glutamine + ADP + phosphate + H(+)
- Saccharopine reductase, EC 1.5.1.10 (COG1748): FE788_RS02985 (WP_138379243.1, 391 aa), FE788_RS11080 (WP_138380695.1, 396 aa)
Not found in this genome: Lys2b (COG3320)
